A KEGG organism pathway
Organism: Pieris rapae (cabbage white) (Eukaryotes > Animals > Insects > Lepidoptera)
Genes are placed on KEGG's reference pathway by orthology. The organism may not use every step.

## Interactions and regulation (reference wiring, genes placed by orthology)
* 110996568 [VAMP2]/110992422 [VAMP2]/110992461 [VAMP2] activates Syx1A/111001507 [STX1A].
* Ykt6 activates Vti1a.
* Bet1 activates the complex of Sec22 + Membrin + Syx5.
* Sec22 activates the complex of Sec20 + Use1 + Syx18.

## Genes
* Syx1A (110999446): syntaxin-1A isoform X1 [K04560]
* 111001507: syntaxin-1A isoform X2 [K04560]
* Syx16 (110996397): syntaxin-16 isoform X1 [K08489]
* Syx5 (110995548): syntaxin-5 [K08490]
* Syx17 (111003965): uncharacterized protein LOC111003965 isoform X1 [K08491]
* Syx18 (111003277): syntaxin-18 [K08492]
* Vti1a (110993837): vesicle transport through interaction with t-SNAREs homolog 1A [K08493]
* Gos28 (110991461): Golgi SNAP receptor complex member 1 [K08495]
* Membrin (111001090): probable Golgi SNAP receptor complex member 2 [K08496]
* Sec20 (110995623): vesicle transport protein SEC20 [K08497]
* Syx6 (110993975): syntaxin-6 [K08498]
* Bet1 (110995121): BET1 homolog [K08504]
* Use1 (110991510): vesicle transport protein USE1 [K08507]
* Snap29 (111004341): synaptosomal-associated protein 29 [K08509]
* 110996568: synaptobrevin-1-like [K13504]
* 110992422: vesicle-associated membrane protein 2 [K13504]
* 110992461: synaptobrevin-1-like isoform X1 [K13504]
* Vamp7 (111001240): vesicle-associated membrane protein 7 [K08515]
* Ykt6 (110991360): synaptobrevin homolog YKT6 [K08516]
* Sec22 (110991827): vesicle-trafficking protein SEC22b-B [K08517]

This pathway is SNARE interactions in vesicular transport - Pieris rapae (cabbage white).
KEGG pathway prap04130
Class: Genetic Information Processing > Folding, sorting and degradation
